Organism: Leekyejoonella antrihumi. Proteins placed by automatic annotation (unreviewed entries).

Member: glycine hydroxymethyltransferase (EC 2.1.2.1). Genes: glyA (FGL98_09845, A0A563E1U5), glyA (FGL98_00075, A0A563E947)
  (6R)-5,10-methylene-5,6,7,8-tetrahydrofolate + glycine + H2O = (6S)-5,6,7,8-tetrahydrofolate + L-serine [RHEA:15481]
Member: methylenetetrahydrofolate reductase (NADH) (EC 1.5.1.54); methylenetetrahydrofolate reductase [NAD(P)H] (EC 1.5.1.20). Genes: FGL98_07825 (A0A563E352)
  (6S)-5-methyl-5,6,7,8-tetrahydrofolate + NAD(+) = (6R)-5,10-methylene-5,6,7,8-tetrahydrofolate + NADH + H(+) [RHEA:19821]
Member: methenyltetrahydrofolate cyclohydrolase (EC 3.5.4.9); methylenetetrahydrofolate dehydrogenase (NADP(+)) (EC 1.5.1.5). Genes: folD (FGL98_23490, A0A563DR94), folD (FGL98_14020, A0A563DZU2)
  (6R)-5,10-methenyltetrahydrofolate + H2O = (6R)-10-formyltetrahydrofolate + H(+) [RHEA:23700]
  (6R)-5,10-methylene-5,6,7,8-tetrahydrofolate + NADP(+) = (6R)-5,10-methenyltetrahydrofolate + NADPH [RHEA:22812]

Pathway: tetrahydrofolate interconversion (one-carbon metabolism) in Leekyejoonella antrihumi.
